# Coenzyme metabolism > NAD/NADP biosynthesis

Organism: Oryza alta
Source: MapMan bin assignment (PLAZA 5.0)

Coenzyme metabolism > NAD/NADP biosynthesis > de-novo pathway (6):
GWHGAZTO066624, GWHGAZTO052647, GWHGAZTO068172, GWHGAZTO016455, GWHGAZTO052646, GWHGAZTO099054

Coenzyme metabolism > NAD/NADP biosynthesis > Preiss-Handler salvage pathway (8):
GWHGAZTO019411 GWHGAZTO027506 GWHGAZTO029619 GWHGAZTO030567 GWHGAZTO071062 GWHGAZTO077379 GWHGAZTO079287 GWHGAZTO080224

Coenzyme metabolism > NAD/NADP biosynthesis > nicotinamide/nicotinate mononucleotide adenylyltransferase (4):
- GWHGAZTO021409
- GWHGAZTO082888
- GWHGAZTO073022
- GWHGAZTO082889

Coenzyme metabolism > NAD/NADP biosynthesis > NAD synthase (2):
GWHGAZTO089873, GWHGAZTO042209

Coenzyme metabolism > NAD/NADP biosynthesis > NAD kinase (8):
GWHGAZTO007017 GWHGAZTO010796 GWHGAZTO034601 GWHGAZTO050927 GWHGAZTO059342 GWHGAZTO062923 GWHGAZTO062925 GWHGAZTO083505

Coenzyme metabolism > NAD/NADP biosynthesis > NAD homeostasis (2):
- GWHGAZTO021508
- GWHGAZTO073125

Identifier: 7.9
Parent bin: Coenzyme metabolism
Child terms with annotated genes: Coenzyme metabolism > NAD/NADP biosynthesis > de-novo pathway (6); Coenzyme metabolism > NAD/NADP biosynthesis > Preiss-Handler salvage pathway (8); Coenzyme metabolism > NAD/NADP biosynthesis > nicotinamide/nicotinate mononucleotide adenylyltransferase (4); Coenzyme metabolism > NAD/NADP biosynthesis > NAD synthase (2); Coenzyme metabolism > NAD/NADP biosynthesis > NAD kinase (8); Coenzyme metabolism > NAD/NADP biosynthesis > NAD homeostasis (2)
